KBase model GCF_000970085.1: One carbon pool by folate
Organism: Methanosarcina siciliae T4/M
6 reactions and 3 genes.
The model file names no subsystems; reactions are grouped by the subsystem or pathway that their identifiers have in BiGG, VMH, KEGG or MetaCyc, so a group may be only a fragment of its pathway.

1. 5-methyltetrahydrofolate:NADP+ oxidoreductase (rxn00910_c0), EC 1.5.1.20
   NADP + 5-Methyltetrahydrofolate ⇌ NADPH + H+ + 5-10-Methylenetetrahydrofolate  (cytosol)
   Genes: MSSIT_RS05805
   KEGG R01224

2. 5,10-methylenetetrahydrofolate:NADP+ oxidoreductase (rxn00907_c0), EC 1.5.1.5
   NADP + 5-10-Methylenetetrahydrofolate ⇌ NADPH + 5-10-Methenyltetrahydrofolate  (cytosol)
   Genes: MSSIT_RS05790
   KEGG R01220

3. 5,10-Methenyltetrahydrofolate 5-hydrolase(decyclizing) (rxn01211_c0), EC 3.5.4.9
   H2O + 5-10-Methenyltetrahydrofolate ⇌ H+ + 10-Formyltetrahydrofolate  (cytosol)
   Genes: MSSIT_RS05790
   KEGG R01655

4. 5-methyltetrahydrofolate:NAD+ oxidoreductase (rxn04954_c0), EC 1.5.1.20
   NAD + 5-Methyltetrahydrofolate ⇌ NADH + H+ + 5-10-Methylenetetrahydrofolate  (cytosol)
   Genes: MSSIT_RS05805
   KEGG R07168

5. 5,6,7,8-Tetrahydrofolate:NADP+ oxidoreductase (rxn00686_c0), EC 1.5.1.3
   NADP + Tetrahydrofolate ⇌ NADPH + H+ + Dihydrofolate  (cytosol)
   Genes: folP
   KEGG R00939

6. Dihydrofolate:NADP+ oxidoreductase (rxn01602_c0), EC 1.5.1.3
   NADP + Dihydrofolate ⇌ NADPH + H+ + Folate  (cytosol)
   Genes: folP
   KEGG R02236